One carbon pool by folate - Deinococcus superficialis VB343
KEGG pathway dsj00670
Organism: Deinococcus superficialis VB343 (Prokaryotes > Bacteria > Deinococcota > Deinococcales)
Projected from a reference pathway through KEGG orthologs, so not all of it need apply to this organism.
Only part of this genome's gene assignments is listed here.
Class: Metabolism > Metabolism of cofactors and vitamins

Reactions:
- L-Methionine => S-Adenosyl-L-methionine. Orthophosphate + Diphosphate + S-Adenosyl-L-methionine <=> ATP + L-Methionine + H2O (R00177, EC 2.5.1.6). Catalysed by S-adenosylmethionine synthetase: metK (ACINK0_02695).
- Tetrahydrofolate <=> 5,10-Methylenetetrahydrofolate. [Protein]-S8-aminomethyldihydrolipoyllysine + Tetrahydrofolate <=> Dihydrolipoylprotein + 5,10-Methylenetetrahydrofolate + Ammonia (R04125, EC 2.1.2.10). Catalysed by glycine cleavage system T protein (aminomethyltransferase): gcvT (ACINK0_13975).
- 5,10-Methenyltetrahydrofolate => Folinic acid. Folinic acid <=> 5,10-Methenyltetrahydrofolate + H2O (R02300, EC 2.1.2.10). Catalysed by glycine cleavage system T protein (aminomethyltransferase): gcvT.
- 10-Formyltetrahydrofolate => Tetrahydrofolate. 10-Formyltetrahydrofolate + H2O <=> Formate + Tetrahydrofolate (R00944, EC 3.5.1.10). Catalysed by formyltetrahydrofolate deformylase: purU (ACINK0_00895).

Other genes on the map:
- lpdA (ACINK0_03740): dihydrolipoyl dehydrogenase [K00382; EC 1.8.1.4]
- lpdA (ACINK0_04760): dihydrolipoyl dehydrogenase [K00382; EC 1.8.1.4]
